superpathway of guanosine nucleotides de novo biosynthesis I

Organism: Saccharum spontaneum
Source: WildsugarcaneCyc enzyme list, placed on PMN pathways by enzyme name (computationally predicted pathway/genome database)

Reactions in order:
[guanosine ribonucleotides de novo biosynthesis]
1. IMP + H2O + NAD+ <=> XMP + NADH + H+ (EC 1.1.1.205; IMP-DEHYDROG-RXN)
   enzyme: inosine 5'-monophosphate dehydrogenase, encoded by SSPON.01G0029440-1P, SSPON.01G0029440-3C, SSPON.01G0029440-1A, SSPON.01G0029440-4D, SSPON.01G0029440-2B
2. XMP + H2O + L-glutamine + ATP => 2 H+ + L-glutamate + GMP + diphosphate + AMP (EC 6.3.5.2; GMP-SYN-GLUT-RXN)
   enzyme: xanthosine-5'-phosphate:L-glutamine amido-ligase (AMP-forming), encoded by SSPON.03G0047280-1D
3. ATP + GMP <=> ADP + GDP (EC 2.7.4.8; GUANYL-KIN-RXN)
   enzyme: guanylate kinase, encoded by SSPON.02G0044350-3D, SSPON.01G0008530-3D, SSPON.02G0044350-1P, SSPON.01G0008530-2B, SSPON.01G0037700-1B, SSPON.01G0052730-1C, SSPON.02G0044350-1B, SSPON.02G0044350-1T, SSPON.01G0008530-1A, SSPON.02G0044350-2C
4. ATP + GDP => ADP + GTP (EC 2.7.4.6; GDPKIN-RXN)
   no enzyme is linked to this step in the database
[guanosine deoxyribonucleotides de novo biosynthesis I]
5. GDP + a reduced thioredoxin => dGDP + an oxidized thioredoxin + H2O (EC 1.17.4.1; GDPREDUCT-RXN)
   enzyme: ribonucleoside-diphosphate reductase, encoded by SSPON.05G0032290-1C, SSPON.05G0032290-2D, SSPON.08G0010490-1A, SSPON.08G0013730-1A, SSPON.08G0010490-2B, SSPON.08G0013730-2B, SSPON.08G0013730-3D
6. ATP + dGDP => ADP + dGTP (EC 2.7.4.6; DGDPKIN-RXN)
   no enzyme is linked to this step in the database

Genes (23): SSPON.01G0029440-1P, SSPON.01G0029440-3C, SSPON.01G0029440-1A, SSPON.01G0029440-4D, SSPON.01G0029440-2B, SSPON.03G0047280-1D, SSPON.02G0044350-3D, SSPON.01G0008530-3D, SSPON.02G0044350-1P, SSPON.01G0008530-2B, SSPON.01G0037700-1B, SSPON.01G0052730-1C, SSPON.02G0044350-1B, SSPON.02G0044350-1T, SSPON.01G0008530-1A, SSPON.02G0044350-2C, SSPON.05G0032290-1C, SSPON.05G0032290-2D, SSPON.08G0010490-1A, SSPON.08G0013730-1A, SSPON.08G0010490-2B, SSPON.08G0013730-2B, SSPON.08G0013730-3D

Identifier: PWY-7228
Pathway class: Purine Nucleotide De Novo Biosynthesis
Sub-pathways: guanosine deoxyribonucleotides de novo biosynthesis I; guanosine ribonucleotides de novo biosynthesis
Linked pathways: IMP -> Inosine-5'-phosphate Biosynthesis
Evidence in the reference record: computational
